EMBL GEMs Phaseolibacter flectens ATCC 12775: Transport, Inner Membrane (part 2 of 2)
Organism: Phaseolibacter flectens ATCC 12775
220 reactions and 96 genes.
The model file names no subsystems; reactions are grouped by the subsystem or pathway that their identifiers have in BiGG, VMH, KEGG or MetaCyc, so a group may be only a fragment of its pathway.

119. 3-(3-hydroxyphenyl)propionate transport via proton symport, reversible (periplasm) (HPPPNt2rpp)
   3-(3-hydroxy-phenyl)propionate [periplasm] + H+ [periplasm] <-> 3-(3-hydroxy-phenyl)propionate [cytosol] + H+ [cytosol]
   Genes: WP_028686027.1

120. ICITt kt (ICITt_kt)
   H+ [periplasm] + Isocitrate [periplasm] <-> H+ [cytosol] + Isocitrate [cytosol]
   Genes: WP_028685089.1

121. L-idonate transport via proton symport, reversible (periplasm) (IDONt2rpp), EC 3.6.3
   H+ [periplasm] + L-Idonate [periplasm] <-> H+ [cytosol] + L-Idonate [cytosol]

122. L-isoleucine reversible transport via proton symport (periplasm) (ILEt2rpp)
   H+ [periplasm] + L-Isoleucine [periplasm] <-> H+ [cytosol] + L-Isoleucine [cytosol]
   Genes: WP_028684494.1

123. Isethionate transport via ABC system (periplasm) (ISETACabcpp)
   ATP [cytosol] + H2O [cytosol] + Isethionic acid [periplasm] -> ADP [cytosol] + H+ [cytosol] + Isethionic acid [cytosol] + Phosphate [cytosol]
   Genes: WP_028684961.1 and WP_028684962.1 and WP_028684963.1

124. KDO(2)-lipid IV A transport via ABC system (periplasm) (K2L4Aabcpp)
   ATP [cytosol] + H2O [cytosol] + KDO(2)-lipid IV(A) [cytosol] -> ADP [cytosol] + H+ [cytosol] + Phosphate [cytosol] + KDO(2)-lipid IV(A) [periplasm]
   Genes: WP_028684292.1 or WP_028685474.1

125. L-alanyl-D-glutamate transport in via proton symport (periplasm) (LALADGLUtpp)
   L-alanine-D-glutamate [periplasm] + H+ [periplasm] -> L-alanine-D-glutamate [cytosol] + H+ [cytosol]
   Genes: WP_028684766.1 or WP_028685864.1

126. L-alanyl-L-glutamate transport in via proton symport (periplasm) (LALALGLUtpp)
   L-alanine-L-glutamate [periplasm] + H+ [periplasm] -> L-alanine-L-glutamate [cytosol] + H+ [cytosol]
   Genes: WP_028684766.1 or WP_028685864.1

127. L-leucine reversible transport via proton symport (periplasm) (LEUt2rpp)
   H+ [periplasm] + L-Leucine [periplasm] <-> H+ [cytosol] + L-Leucine [cytosol]
   Genes: WP_028684494.1

128. L-lactate reversible transport via proton symport (periplasm) (L_LACt2rpp)
   H+ [periplasm] + L-Lactate [periplasm] <-> H+ [cytosol] + L-Lactate [cytosol]

129. Methanol reversible transport via diffusion (periplasm) (MEOHtrpp)
   Methanol [periplasm] <-> Methanol [cytosol]
   Genes: none (spontaneous)

130. L-methionine transport via ABC system (periplasm) (METabcpp)
   ATP [cytosol] + H2O [cytosol] + L-Methionine [periplasm] -> ADP [cytosol] + H+ [cytosol] + L-Methionine [cytosol] + Phosphate [cytosol]
   Genes: (WP_028685568.1 and WP_028685569.1) or (WP_028685567.1 and WP_028685568.1 and WP_028685569.1)

131. L-methionine S-oxide transport via ABC system (periplasm) (METSOX1abcpp)
   ATP [cytosol] + H2O [cytosol] + L-Methionine Sulfoxide [periplasm] -> ADP [cytosol] + H+ [cytosol] + L-Methionine Sulfoxide [cytosol] + Phosphate [cytosol]

132. L-methionine R-oxide transport via ABC system (periplasm) (METSOX2abcpp)
   ATP [cytosol] + H2O [cytosol] + L-methionine-R-sulfoxide [periplasm] -> ADP [cytosol] + H+ [cytosol] + L-methionine-R-sulfoxide [cytosol] + Phosphate [cytosol]

133. S-methylmethionine permease (periplasm) (MMETt2pp)
   H+ [periplasm] + S-Methyl-L-methionine [periplasm] -> H+ [cytosol] + S-Methyl-L-methionine [cytosol]
   Genes: WP_028686334.1

134. Manganese (Mn+2) transport in via proton symport (periplasm) (MNt2pp)
   H+ [periplasm] + Mn2+ [periplasm] -> H+ [cytosol] + Mn2+ [cytosol]
   Genes: WP_051434190.1

135. Methanesulfonate transport via ABC system (periplasm) (MSO3abcpp)
   ATP [cytosol] + H2O [cytosol] + Methanesulfonate [periplasm] -> ADP [cytosol] + H+ [cytosol] + Methanesulfonate [cytosol] + Phosphate [cytosol]
   Genes: WP_028684961.1 and WP_028684962.1 and WP_028684963.1

136. Nicotinic acid transport via proton symport  periplasm (NACt1pp)
   H+ [periplasm] + Nicotinate [periplasm] -> H+ [cytosol] + Nicotinate [cytosol]

137. NMN permease (periplasm) (NMNPtpp)
   NMN [periplasm] -> NMN [cytosol]
   Genes: WP_028684358.1

138. Oxaloacetate transport via proton symport 2 H  periplasm (OAAt2_2pp)
   2 H+ [periplasm] + Oxaloacetate [periplasm] -> 2 H+ [cytosol] + Oxaloacetate [cytosol]
   Genes: WP_028684330.1

139. Orotate transport via proton symport (2 H) (periplasm) (OROTt2_2pp)
   2 H+ [periplasm] + Orotate [periplasm] -> 2 H+ [cytosol] + Orotate [cytosol]

140. Phosphatidate transport via ABC system (n-C12:0, periplasm) (PA120abcpp)
   ATP [cytosol] + H2O [cytosol] + 1,2-didodecanoyl-sn-glycerol 3-phosphate [cytosol] -> ADP [cytosol] + H+ [cytosol] + Phosphate [cytosol] + 1,2-didodecanoyl-sn-glycerol 3-phosphate [periplasm]
   Genes: WP_028684292.1 or WP_028685474.1

141. Phosphatidate transport via ABC system (n-C14:0, periplasm) (PA140abcpp)
   ATP [cytosol] + H2O [cytosol] + 1,2-ditetradecanoyl-sn-glycerol 3-phosphate [cytosol] -> ADP [cytosol] + H+ [cytosol] + Phosphate [cytosol] + 1,2-ditetradecanoyl-sn-glycerol 3-phosphate [periplasm]
   Genes: WP_028684292.1 or WP_028685474.1

142. Phosphatidate transport via ABC system (n-C14:1, periplasm) (PA141abcpp)
   ATP [cytosol] + H2O [cytosol] + 1,2-ditetradec-7-enoyl-sn-glycerol 3-phosphate [cytosol] -> ADP [cytosol] + H+ [cytosol] + Phosphate [cytosol] + 1,2-ditetradec-7-enoyl-sn-glycerol 3-phosphate [periplasm]
   Genes: WP_028684292.1 or WP_028685474.1

143. Phosphatidate transport via ABC system (n-C16:0, periplasm) (PA160abcpp)
   ATP [cytosol] + H2O [cytosol] + 1,2-dihexadecanoyl-sn-glycerol 3-phosphate [cytosol] -> ADP [cytosol] + H+ [cytosol] + Phosphate [cytosol] + 1,2-dihexadecanoyl-sn-glycerol 3-phosphate [periplasm]
   Genes: WP_028684292.1 or WP_028685474.1

144. Phosphatidate transport via ABC system (n-C16:1, periplasm) (PA161abcpp)
   ATP [cytosol] + H2O [cytosol] + 1,2-dihexadec-9-enoyl-sn-glycerol 3-phosphate [cytosol] -> ADP [cytosol] + H+ [cytosol] + Phosphate [cytosol] + 1,2-dihexadec-9-enoyl-sn-glycerol 3-phosphate [periplasm]
   Genes: WP_028684292.1 or WP_028685474.1

145. Phosphatidate transport via ABC system (n-C18:0, periplasm) (PA180abcpp)
   ATP [cytosol] + H2O [cytosol] + 1,2-dioctadecanoyl-sn-glycerol 3-phosphate [cytosol] -> ADP [cytosol] + H+ [cytosol] + Phosphate [cytosol] + 1,2-dioctadecanoyl-sn-glycerol 3-phosphate [periplasm]
   Genes: WP_028684292.1 or WP_028685474.1

146. Phosphatidate transport via ABC system (n-C18:1, periplasm) (PA181abcpp)
   ATP [cytosol] + H2O [cytosol] + 1,2-dioctadec-11-enoyl-sn-glycerol 3-phosphate [cytosol] -> ADP [cytosol] + H+ [cytosol] + Phosphate [cytosol] + 1,2-dioctadec-11-enoyl-sn-glycerol 3-phosphate [periplasm]
   Genes: WP_028684292.1 or WP_028685474.1

147. Phenylacetic acid transport via sodium symport MSF (PACt3)
   Sodium [periplasm] + Phenylacetic acid [periplasm] <-> Sodium [cytosol] + Phenylacetic acid [cytosol]

148. Phosphatidylethanolamine transport via ABC system (n-C12:0, periplasm) (PE120abcpp)
   ATP [cytosol] + H2O [cytosol] + Phosphatidylethanolamine (didodecanoyl, n-C12:0) [cytosol] -> ADP [cytosol] + H+ [cytosol] + Phosphate [cytosol] + Phosphatidylethanolamine (didodecanoyl, n-C12:0) [periplasm]
   Genes: WP_028684292.1 or WP_028685474.1

149. Phosphatidylethanolamine transport via ABC system (n-C14:0, periplasm) (PE140abcpp)
   ATP [cytosol] + H2O [cytosol] + Phosphatidylethanolamine (ditetradecanoyl, n-C14:0) [cytosol] -> ADP [cytosol] + H+ [cytosol] + Phosphate [cytosol] + Phosphatidylethanolamine (ditetradecanoyl, n-C14:0) [periplasm]
   Genes: WP_028684292.1 or WP_028685474.1

150. Phosphatidylethanolamine transport via ABC system (n-C14:1, periplasm) (PE141abcpp)
   ATP [cytosol] + H2O [cytosol] + Phosphatidylethanolamine (ditetradec-7-enoyl, n-C14:1) [cytosol] -> ADP [cytosol] + H+ [cytosol] + Phosphate [cytosol] + Phosphatidylethanolamine (ditetradec-7-enoyl, n-C14:1) [periplasm]
   Genes: WP_028684292.1 or WP_028685474.1

151. Phosphatidylethanolamine transport via ABC system (n-C16:0, periplasm) (PE160abcpp)
   ATP [cytosol] + H2O [cytosol] + Phosphatidylethanolamine (dihexadecanoyl, n-C16:0) [cytosol] -> ADP [cytosol] + H+ [cytosol] + Phosphate [cytosol] + Phosphatidylethanolamine (dihexadecanoyl, n-C16:0) [periplasm]
   Genes: WP_028684292.1 or WP_028685474.1

152. Phosphatidylethanolamine transport via ABC system (n-C16:1, periplasm) (PE161abcpp)
   ATP [cytosol] + H2O [cytosol] + Phosphatidylethanolamine (dihexadec-9enoyl, n-C16:1) [cytosol] -> ADP [cytosol] + H+ [cytosol] + Phosphate [cytosol] + Phosphatidylethanolamine (dihexadec-9enoyl, n-C16:1) [periplasm]
   Genes: WP_028684292.1 or WP_028685474.1

153. Phosphatidylethanolamine transport via ABC system (n-C18:0, periplasm) (PE180abcpp)
   ATP [cytosol] + H2O [cytosol] + Phosphatidylethanolamine (dioctadecanoyl, n-C18:0) [cytosol] -> ADP [cytosol] + H+ [cytosol] + Phosphate [cytosol] + Phosphatidylethanolamine (dioctadecanoyl, n-C18:0) [periplasm]
   Genes: WP_028684292.1 or WP_028685474.1

154. Phosphatidylethanolamine transport via ABC system (n-C18:1, periplasm) (PE181abcpp)
   ATP [cytosol] + H2O [cytosol] + Phosphatidylethanolamine (dioctadec-11-enoyl, n-C18:1) [cytosol] -> ADP [cytosol] + H+ [cytosol] + Phosphate [cytosol] + Phosphatidylethanolamine (dioctadec-11-enoyl, n-C18:1) [periplasm]
   Genes: WP_028684292.1 or WP_028685474.1

155. Phosphatidylglycerol transport via ABC system (n-C12:0, periplasm) (PG120abcpp)
   ATP [cytosol] + H2O [cytosol] + Phosphatidylglycerol (didodecanoyl, n-C12:0) [cytosol] -> ADP [cytosol] + H+ [cytosol] + Phosphate [cytosol] + Phosphatidylglycerol (didodecanoyl, n-C12:0) [periplasm]
   Genes: WP_028684292.1 or WP_028685474.1

156. Phosphatidylglycerol transport via ABC system (n-C14:0, periplasm) (PG140abcpp)
   ATP [cytosol] + H2O [cytosol] + Phosphatidylglycerol (ditetradecanoyl, n-C14:0) [cytosol] -> ADP [cytosol] + H+ [cytosol] + Phosphate [cytosol] + Phosphatidylglycerol (ditetradecanoyl, n-C14:0) [periplasm]
   Genes: WP_028684292.1 or WP_028685474.1

157. Phosphatidylglycerol transport via ABC system (n-C14:1, periplasm) (PG141abcpp)
   ATP [cytosol] + H2O [cytosol] + Phosphatidylglycerol (ditetradec-7-enoyl, n-C14:1) [cytosol] -> ADP [cytosol] + H+ [cytosol] + Phosphate [cytosol] + Phosphatidylglycerol (ditetradec-7-enoyl, n-C14:1) [periplasm]
   Genes: WP_028684292.1 or WP_028685474.1

158. Phosphatidylglycerol transport via ABC system (n-C16:0, periplasm) (PG160abcpp)
   ATP [cytosol] + H2O [cytosol] + Phosphatidylglycerol (dihexadecanoyl, n-C16:0) [cytosol] -> ADP [cytosol] + H+ [cytosol] + Phosphate [cytosol] + Phosphatidylglycerol (dihexadecanoyl, n-C16:0) [periplasm]
   Genes: WP_028684292.1 or WP_028685474.1

159. Phosphatidylglycerol transport via ABC system (n-C16:1, periplasm) (PG161abcpp)
   ATP [cytosol] + H2O [cytosol] + Phosphatidylglycerol (dihexadec-9-enoyl, n-C16:1) [cytosol] -> ADP [cytosol] + H+ [cytosol] + Phosphate [cytosol] + Phosphatidylglycerol (dihexadec-9-enoyl, n-C16:1) [periplasm]
   Genes: WP_028684292.1 or WP_028685474.1

160. Phosphatidylglycerol transport via ABC system (n-C18:0, periplasm) (PG180abcpp)
   ATP [cytosol] + H2O [cytosol] + Phosphatidylglycerol (dioctadecanoyl, n-C18:0) [cytosol] -> ADP [cytosol] + H+ [cytosol] + Phosphate [cytosol] + Phosphatidylglycerol (dioctadecanoyl, n-C18:0) [periplasm]
   Genes: WP_028684292.1 or WP_028685474.1

161. Phosphatidylglycerol transport via ABC system (n-C18:1, periplasm) (PG181abcpp)
   ATP [cytosol] + H2O [cytosol] + Phosphatidylglycerol (dioctadec-11-enoyl, n-C18:1) [cytosol] -> ADP [cytosol] + H+ [cytosol] + Phosphate [cytosol] + Phosphatidylglycerol (dioctadec-11-enoyl, n-C18:1) [periplasm]
   Genes: WP_028684292.1 or WP_028685474.1

162. Phosphatidylglycerophosphate transport via ABC system (n-C12:0, periplasm) (PGP120abcpp)
   ATP [cytosol] + H2O [cytosol] + Phosphatidylglycerophosphate (didodecanoyl, n-C12:0) [cytosol] -> ADP [cytosol] + H+ [cytosol] + Phosphate [cytosol] + Phosphatidylglycerophosphate (didodecanoyl, n-C12:0) [periplasm]
   Genes: WP_028684292.1 or WP_028685474.1

163. Phosphatidylglycerophosphate transport via ABC system (n-C14:0, periplasm) (PGP140abcpp)
   ATP [cytosol] + H2O [cytosol] + Phosphatidylglycerophosphate (ditetradecanoyl, n-C14:0) [cytosol] -> ADP [cytosol] + H+ [cytosol] + Phosphate [cytosol] + Phosphatidylglycerophosphate (ditetradecanoyl, n-C14:0) [periplasm]
   Genes: WP_028684292.1 or WP_028685474.1

164. Phosphatidylglycerophosphate transport via ABC system (n-C14:1, periplasm) (PGP141abcpp)
   ATP [cytosol] + H2O [cytosol] + Phosphatidylglycerophosphate (ditetradec-7-enoyl, n-C14:1) [cytosol] -> ADP [cytosol] + H+ [cytosol] + Phosphate [cytosol] + Phosphatidylglycerophosphate (ditetradec-7-enoyl, n-C14:1) [periplasm]
   Genes: WP_028684292.1 or WP_028685474.1

165. Phosphatidylglycerophosphate transport via ABC system (n-C16:0, periplasm) (PGP160abcpp)
   ATP [cytosol] + H2O [cytosol] + Phosphatidylglycerophosphate (dihexadecanoyl, n-C16:0) [cytosol] -> ADP [cytosol] + H+ [cytosol] + Phosphate [cytosol] + Phosphatidylglycerophosphate (dihexadecanoyl, n-C16:0) [periplasm]
   Genes: WP_028684292.1 or WP_028685474.1

166. Phosphatidylglycerophosphate transport via ABC system (n-C16:1, periplasm) (PGP161abcpp)
   ATP [cytosol] + H2O [cytosol] + Phosphatidylglycerophosphate (dihexadec-9-enoyl, n-C16:1) [cytosol] -> ADP [cytosol] + H+ [cytosol] + Phosphate [cytosol] + Phosphatidylglycerophosphate (dihexadec-9-enoyl, n-C16:1) [periplasm]
   Genes: WP_028684292.1 or WP_028685474.1

167. Phosphatidylglycerophosphate transport via ABC system (n-C18:0, periplasm) (PGP180abcpp)
   ATP [cytosol] + H2O [cytosol] + Phosphatidylglycerophosphate (dioctadecanoyl, n-C18:0) [cytosol] -> ADP [cytosol] + H+ [cytosol] + Phosphate [cytosol] + Phosphatidylglycerophosphate (dioctadecanoyl, n-C18:0) [periplasm]
   Genes: WP_028684292.1 or WP_028685474.1

168. Phosphatidylglycerophosphate transport via ABC system (n-C18:1, periplasm) (PGP181abcpp)
   ATP [cytosol] + H2O [cytosol] + Phosphatidylglycerophosphate (dioctadec-11-enoyl, n-C18:1) [cytosol] -> ADP [cytosol] + H+ [cytosol] + Phosphate [cytosol] + Phosphatidylglycerophosphate (dioctadec-11-enoyl, n-C18:1) [periplasm]
   Genes: WP_028684292.1 or WP_028685474.1

169. L-phenylalanine reversible transport via proton symport (periplasm) (PHEt2rpp)
   H+ [periplasm] + L-Phenylalanine [periplasm] <-> H+ [cytosol] + L-Phenylalanine [cytosol]
   Genes: WP_028684615.1

170. Pantothenate sodium symporter (periplasm) (PNTOt4pp)
   Sodium [periplasm] + (R)-Pantothenate [periplasm] -> Sodium [cytosol] + (R)-Pantothenate [cytosol]

171. Propanal transport via channel (periplasm) (PPALtpp)
   Propanal [cytosol] <-> Propanal [periplasm]

172. Na+/Propionate symporter (periplasm) (PPAt4pp)
   Sodium [periplasm] + Propionate (n-C3:0) [periplasm] -> Sodium [cytosol] + Propionate (n-C3:0) [cytosol]
   Genes: WP_028685687.1

173. L-Prolinylglycine (Pro-Gly) transport via ABC system (periplasm) (PROGLYabcpp)
   ATP [cytosol] + H2O [cytosol] + L-Prolinylglycine [periplasm] -> ADP [cytosol] + H+ [cytosol] + Phosphate [cytosol] + L-Prolinylglycine [cytosol]
   Genes: WP_028684956.1 and WP_028684957.1 and WP_028685814.1 and WP_028685815.1 and WP_028685818.1

174. L-proline reversible transport via proton symport (periplasm) (PROt2rpp)
   H+ [periplasm] + L-Proline [periplasm] <-> H+ [cytosol] + L-Proline [cytosol]
   Genes: WP_028684493.1 or WP_028685270.1 or WP_051434043.1

175. Na+/Proline-L symporter (periplasm) (PROt4pp)
   Sodium [periplasm] + L-Proline [periplasm] -> Sodium [cytosol] + L-Proline [cytosol]
   Genes: WP_028685687.1

176. Putrescine transport in via proton symport (PTRCt2pp)
   H+ [periplasm] + Putrescine [periplasm] -> H+ [cytosol] + Putrescine [cytosol]
   Genes: WP_028685655.1

177. Pyridoxamine import (PYDAMtpp)
   Pyridoxamine [periplasm] -> Pyridoxamine [cytosol]

178. Pyridoxine import (PYDXNtpp)
   Pyridoxine [periplasm] -> Pyridoxine [cytosol]

179. Pyridoxal import (PYDXtpp)
   Pyridoxal [periplasm] -> Pyridoxal [cytosol]

180. D-ribose transport via ABC system (periplasm) (RIBabcpp), EC 3.6.3.17
   ATP [cytosol] + H2O [cytosol] + D-Ribose [periplasm] -> ADP [cytosol] + H+ [cytosol] + Phosphate [cytosol] + D-Ribose [cytosol]
   Genes: WP_028686245.1

181. Salmochelin S4 transport via ABC system periplasm (SALCHS4abcpp)
   ATP [cytosol] + H2O [cytosol] + Salmochelin-S4 [cytosol] -> ADP [cytosol] + H+ [cytosol] + Phosphate [cytosol] + Salmochelin-S4 [periplasm]
   Genes: WP_028685123.1

182. L-serine reversible transport via proton symport (periplasm) (SERt2rpp)
   H+ [periplasm] + L-Serine [periplasm] <-> H+ [cytosol] + L-Serine [cytosol]
   Genes: WP_028685950.1

183. L-serine via sodium symport (periplasm) (SERt4pp)
   Sodium [periplasm] + L-Serine [periplasm] -> Sodium [cytosol] + L-Serine [cytosol]
   Genes: WP_028684707.1

184. Shikimate transport in via proton symport (periplasm) (SKMt2pp)
   H+ [periplasm] + Shikimate [periplasm] -> H+ [cytosol] + Shikimate [cytosol]
   Genes: WP_051434209.1 or WP_084560655.1

185. Spermidine transport out via proton antiport (periplasm) (SPMDt3pp)
   Spermidine [cytosol] + H+ [periplasm] -> H+ [cytosol] + Spermidine [periplasm]
   Genes: WP_028684774.1 and WP_028684775.1

186. D Tartrate facilitated transport periplasm (TARTRDtpp)
   D-tartrate [periplasm] <-> D-tartrate [cytosol]

187. Tartrate/succinate antiporter (periplasm) (TARTRt7pp)
   Succinate [cytosol] + L-tartrate [periplasm] <-> L-tartrate [cytosol] + Succinate [periplasm]
   Genes: WP_028685828.1

188. Taurine transport via ABC system (periplasm) (TAURabcpp), EC 3.6.3.36
   ATP [cytosol] + H2O [cytosol] + Taurine [periplasm] -> ADP [cytosol] + H+ [cytosol] + Phosphate [cytosol] + Taurine [cytosol]
   Genes: WP_028684961.1 and WP_028684962.1 and WP_028684963.1

189. Thiamine transport via ABC system (periplasm) (THMabcpp)
   ATP [cytosol] + H2O [cytosol] + Thiamin [periplasm] -> ADP [cytosol] + H+ [cytosol] + Phosphate [cytosol] + Thiamin [cytosol]
   Genes: WP_028684648.1 and WP_028684649.1 and WP_036985658.1

190. Thymidine transport in via proton symport (periplasm) (THMDt2pp)
   H+ [periplasm] + Thymidine [periplasm] <-> H+ [cytosol] + Thymidine [cytosol]
   Genes: WP_028686107.1

191. Thymine transport out via proton antiport (periplasm) (THYMt3pp)
   Thymine [cytosol] + H+ [periplasm] -> H+ [cytosol] + Thymine [periplasm]

192. L-tryptophan reversible transport via proton symport (periplasm) (TRPt2rpp)
   H+ [periplasm] + L-Tryptophan [periplasm] <-> H+ [cytosol] + L-Tryptophan [cytosol]
   Genes: WP_028684615.1 or WP_028685122.1

193. L-tyrosine reversible transport via proton symport (periplasm) (TYRt2rpp)
   H+ [periplasm] + L-Tyrosine [periplasm] <-> H+ [cytosol] + L-Tyrosine [cytosol]
   Genes: WP_028684615.1

194. Uracil transport in via proton symport (periplasm) (URAt2pp)
   H+ [periplasm] + Uracil [periplasm] -> H+ [cytosol] + Uracil [cytosol]

195. Urea transport via facilitate diffusion (periplasm) (UREAtpp)
   Urea [periplasm] <-> Urea [cytosol]
   Genes: WP_028684890.1

196. Uridine transport in via proton symport (periplasm) (URIt2pp)
   H+ [periplasm] + Uridine [periplasm] <-> H+ [cytosol] + Uridine [cytosol]
   Genes: WP_028686107.1

197. L-valine reversible transport via proton symport (periplasm) (VALt2rpp)
   H+ [periplasm] + L-Valine [periplasm] <-> H+ [cytosol] + L-Valine [cytosol]
   Genes: WP_028684494.1

198. Xanthine transport in via proton symport (periplasm) (XANt2pp)
   H+ [periplasm] + Xanthine [periplasm] -> H+ [cytosol] + Xanthine [cytosol]
   Genes: WP_028685528.1

199. L-arabinose transport via proton symport (periplasm) (ARBt2rpp)
   L-Arabinose [periplasm] + H+ [periplasm] <-> L-Arabinose [cytosol] + H+ [cytosol]

200. L-arabinose transport via proton antiport (periplasm) (ARBt3ipp)
   L-Arabinose [cytosol] + H+ [periplasm] -> H+ [cytosol] + L-Arabinose [periplasm]
   Genes: WP_028685825.1

201. L-arginine transport via ABC system (periplasm) (ARGabcpp), EC 3.6.3.21
   ATP [cytosol] + H2O [cytosol] + L-Arginine [periplasm] -> ADP [cytosol] + L-Arginine [cytosol] + H+ [cytosol] + Phosphate [cytosol]
   Genes: (WP_028686256.1 and WP_028686258.1) or (WP_028684316.1 and WP_028684317.1 and WP_028684318.1 and WP_036985682.1)

202. Arginine/ornithine antiporter (periplasm) (ARGORNt7pp)
   Ornithine [cytosol] + L-Arginine [periplasm] <-> L-Arginine [cytosol] + Ornithine [periplasm]
   Genes: WP_028685798.1

203. L-arginine transport out via proton antiport (cytoplasm to periplasm) (ARGt3pp)
   L-Arginine [cytosol] + H+ [periplasm] -> H+ [cytosol] + L-Arginine [periplasm]
   Genes: WP_028685051.1

204. L-cysteine uptake via ABC system (periplasm) (CYSabcpp), EC 3.6.3.21
   ATP [cytosol] + H2O [cytosol] + L-Cysteine [periplasm] -> ADP [cytosol] + L-Cysteine [cytosol] + H+ [cytosol] + Phosphate [cytosol]
   Genes: WP_028685496.1 and WP_028685497.1 and WP_036985916.1

205. L-cysteine export via facilitated transport (CYStpp)
   L-Cysteine [cytosol] -> L-Cysteine [periplasm]
   Genes: WP_028685335.1 or WP_028686148.1

206. D-arabinose transport via proton symport (periplasm) (DARBt2rpp)
   H+ [periplasm] + D Arabinose [periplasm] -> H+ [cytosol] + D Arabinose [cytosol]
   Genes: WP_028685220.1

207. D-arabinose transport via proton antiport (periplasm) (DARBt3ipp)
   H+ [periplasm] + D Arabinose [cytosol] -> H+ [cytosol] + D Arabinose [periplasm]
   Genes: WP_028684639.1 or WP_028685825.1

208. Glutathione export via ABC system (cytoplasm to periplasm) (GTHRDabc2pp)
   ATP [cytosol] + Reduced glutathione [cytosol] + H2O [cytosol] -> ADP [cytosol] + H+ [cytosol] + Phosphate [cytosol] + Reduced glutathione [periplasm]

209. Reduced glutathione via ABC system (periplasm) (GTHRDabcpp)
   ATP [cytosol] + H2O [cytosol] + Reduced glutathione [periplasm] -> ADP [cytosol] + Reduced glutathione [cytosol] + H+ [cytosol] + Phosphate [cytosol]
   Genes: WP_028685362.1 and WP_028685363.1 and WP_028685364.1 and WP_028685365.1

210. Indole transport via proton symport, irreversible (periplasm) (INDOLEt2pp)
   H+ [cytosol] + Indole [cytosol] -> H+ [periplasm] + Indole [periplasm]
   Genes: WP_028684444.1 or (WP_028684444.1 and WP_028684445.1) or (WP_028684444.1 and WP_028684445.1 and WP_028685104.1) or (WP_028684444.1 and WP_028684586.1 and WP_028685104.1)

211. Indole transport via proton symport, reversible (periplasm) (INDOLEt2rpp)
   H+ [periplasm] + Indole [periplasm] <-> H+ [cytosol] + Indole [cytosol]
   Genes: WP_028685122.1

212. Lactose transport via proton aniport (periplasm) (LCTSt3ipp)
   Lactose [cytosol] + H+ [periplasm] -> H+ [cytosol] + Lactose [periplasm]
   Genes: WP_028684646.1 or WP_028685825.1

213. Lactose transport via proton symport (periplasm) (LCTStpp)
   H+ [periplasm] + Lactose [periplasm] <-> H+ [cytosol] + Lactose [cytosol]

214. L-lysine transport via ABC system (periplasm) (LYSabcpp), EC 3.6.3.21
   ATP [cytosol] + H2O [cytosol] + L-Lysine [periplasm] -> ADP [cytosol] + H+ [cytosol] + L-Lysine [cytosol] + Phosphate [cytosol]
   Genes: WP_028686256.1 and WP_028686258.1

215. L-lysine transport out via proton antiport (cytoplasm to periplasm) (LYSt3pp)
   L-Lysine [cytosol] + H+ [periplasm] -> H+ [cytosol] + L-Lysine [periplasm]
   Genes: WP_028685051.1

216. L-lysine transport in via proton symport (periplasm) (LYSt2pp)
   H+ [periplasm] + L-Lysine [periplasm] -> H+ [cytosol] + L-Lysine [cytosol]
   Genes: WP_028684232.1

217. Melibiose transport in via symport (periplasm) (MELIBt2pp)
   H+ [periplasm] + Melibiose [periplasm] -> H+ [cytosol] + Melibiose [cytosol]

218. Melibiose transport in via antiport (periplasm) (MELIBt3ipp)
   Melibiose [cytosol] + H+ [periplasm] -> H+ [cytosol] + Melibiose [periplasm]
   Genes: WP_028685825.1

219. L-threonine efflux transport via proton antiport (periplasm) (THRt2pp)
   L-Threonine [cytosol] + H+ [periplasm] -> H+ [cytosol] + L-Threonine [periplasm]
   Genes: WP_028684330.1 or WP_028685419.1

220. L-threonine  via sodium symport (periplasm) (THRt4pp)
   Sodium [periplasm] + L-Threonine [periplasm] -> Sodium [cytosol] + L-Threonine [cytosol]
   Genes: WP_028684707.1